L-proline degradation into L-glutamate in Photobacterium sanctipauli

Class: Amino-acid degradation. Proteins placed by automatic annotation (unreviewed entries).

Sub-pathway: L-glutamate from L-proline
Step 2 of 2: L-glutamate gamma-semialdehyde dehydrogenase (EC 1.2.1.88); proline dehydrogenase (EC 1.5.5.2). Genes: C9I98_18300 (A0A2T3NP46)
  L-glutamate 5-semialdehyde + NAD(+) + H2O = L-glutamate + NADH + 2 H(+) [RHEA:30235]
  L-proline + a quinone = (S)-1-pyrroline-5-carboxylate + a quinol + H(+) [RHEA:23784]
